Starch and sucrose metabolism in Streptacidiphilus albus JL83
Subsystem of EMBL GEMs Streptacidiphilus albus JL83, a genome-scale metabolic model of Streptacidiphilus albus JL83. It holds 3 reactions and 3 genes.
The model file names no subsystems; reactions are grouped by the subsystem or pathway that their identifiers have in BiGG, VMH, KEGG or MetaCyc, so a group may be only a fragment of its pathway.

1. Beta-glucosidase (BGLA), EC 3.2.1.74
   H2O + Cellobiose => 2 D-Glucose  (cytosol)
   Genes: WP_081983051.1

2. Alpha glucosidase (MALT), EC 3.2.1.20
   H2O + Maltose => 2 D-Glucose  (cytosol)
   Genes: WP_034087672.1

3. Maltose phosphorylase (MPL), EC 2.4.1.8
   Maltose + Phosphate => D-Glucose + Beta D Glucose 1 phosphate  (cytosol)
   Genes: WP_034091615.1